Organism: Haemophilus influenzae 477, genome GCF_000931575.1 (Gammaproteobacteria); 7 of 9 orthologous groups of one pathway present.

- FolE, GTP cyclohydrolase I (COG0302; EC 3.5.4.16): NTHI477_RS00980 (WP_038441464.1, 218 aa)
- NIF3, GTP cyclohydrolase II (COG0327; EC 3.5.4.16): NTHI477_RS05580 (WP_038440928.1, 251 aa)
- FolB, Dihydroneopterin aldolase (COG1539; EC 4.1.2.25): NTHI477_RS06455 (WP_005668884.1, 118 aa)
- FolK, 7,8-dihydro-6-hydroxymethylpterin-pyrophosphokinase (COG0801; EC 2.7.6.3): NTHI477_RS05400 (WP_011271807.1, 160 aa)
- FolP, Dihydropteroate synthase (COG0294; EC 2.5.1.15): NTHI477_RS00890 (WP_042594530.1, 275 aa)
- FolC, Folylpolyglutamate synthase/Dihydrofolate synthase (COG0285; EC 6.3.2.12;EC 6.3.2.17): NTHI477_RS01910 (WP_038441072.1, 434 aa)
- FolA, Dihydrofolate reductase (COG0262; EC 1.5.1.3): NTHI477_RS03995 (WP_005648125.1, 160 aa)
Not found in this genome: FolE2 (COG1469), PhoA (COG1785)

Pathway or system: Folate biosynthesis.
